KBase model GCF_000328665.1: Glycolysis / Gluconeogenesis
Organism: Methanomethylovorans hollandica DSM 15978
14 reactions and 13 genes.
The model file names no subsystems; reactions are grouped by the subsystem or pathway that their identifiers have in BiGG, VMH, KEGG or MetaCyc, so a group may be only a fragment of its pathway.

reaction | equation | compartment | EC | gene rule | PMID
ATP:pyruvate 2-O-phosphotransferase | ATP + Pyruvate <-> ADP + Phosphoenolpyruvate + H+ | cytosol | 2.7.1.40 | pyk [METHO_RS09330] | -
2-phospho-D-glycerate hydro-lyase (phosphoenolpyruvate-forming) | 2-Phospho-D-glycerate <-> H2O + Phosphoenolpyruvate | cytosol | 4.2.1.11 | eno [METHO_RS01820] | -
Acetaldehyde:NAD+ oxidoreductase | H2O + NAD + Acetaldehyde -> NADH + Acetate + 2 H+ | cytosol | 1.2.1.3, 1.2.1.5 | METHO_RS01765 | -
Acetate:CoA ligase (AMP-forming) | ATP + CoA + Acetate <-> PPi + AMP + Acetyl-CoA + H+ | cytosol | 6.2.1.1 | acs [METHO_RS11455] | -
2-Phospho-D-glycerate 2,3-phosphomutase | 2-Phospho-D-glycerate <-> 3-Phosphoglycerate | cytosol | 5.4.2.1, 5.4.2.11, 5.4.2.12 | gpmI [METHO_RS00730] | -
ATP:3-phospho-D-glycerate 1-phosphotransferase | ATP + 3-Phosphoglycerate <-> ADP + 1,3-Bisphospho-D-glycerate | cytosol | 2.7.2.3 | METHO_RS02865 | -
D-Glyceraldehyde-3-phosphate:NAD+ oxidoreductase(phosphorylating) | NAD + Phosphate + Glyceraldehyde3-phosphate <-> NADH + H+ + 1,3-Bisphospho-D-glycerate | cytosol | 1.2.1.12, 1.2.1.59 | METHO_RS04285 | -
3-Phospho-D-glyceroyl phosphate phosphohydrolase | H2O + 1,3-Bisphospho-D-glycerate -> Phosphate + H+ + 3-Phosphoglycerate | cytosol | 3.6.1.7 | METHO_RS02420 | -
D-Glyceraldehyde-3-phosphate:NADP+ oxidoreductase(phosphorylating) | NADPH + H+ + 1,3-Bisphospho-D-glycerate -> NADP + Phosphate + Glyceraldehyde3-phosphate | cytosol | 1.2.1.13, 1.2.1.59 | METHO_RS04285 | -
D-glyceraldehyde-3-phosphate aldose-ketose-isomerase | Glyceraldehyde3-phosphate <-> Glycerone-phosphate | cytosol | 5.3.1.1 | tpiA [METHO_RS01295] | -
alpha-D-Glucose 6-phosphate ketol-isomerase | D-glucose-6-phosphate <-> beta-D-Glucose 6-phosphate | cytosol | 5.1.3.15, 5.3.1.9 | METHO_RS09900 | -
beta-D-Glucose 6-phosphate ketol-isomerase | beta-D-Glucose 6-phosphate <-> D-fructose-6-phosphate | cytosol | 5.3.1.9 | METHO_RS09900 | -
pyruvate:thiamin diphosphate acetaldehydetransferase (decarboxylating) | Pyruvate + TPP + H+ -> CO2 + 2-Hydroxyethyl-ThPP | cytosol | 1.2.4.1, 2.2.1.6, 4.1.1.1 | ilvN [METHO_RS08585] and METHO_RS08590 and METHO_RS09070 | -
alpha-D-Glucose 1-phosphate 1,6-phosphomutase | D-glucose-6-phosphate -> Glucose-1-phosphate | cytosol | 5.4.2.2, 5.4.2.5 | - | -